L-leucine biosynthesis

Organism: Zea mays P39
Source: MaizeGDB_E2P2_P39 E2P2 pathway table (computationally predicted pathway/genome database)

Identifier: LEUSYN-PWY
Pathway class: L-leucine Biosynthesis
Linked pathways: 3-methyl-2-oxobutanoate -> L-valine biosynthesis
Evidence in the reference record: experimental

Summary (from the reference record of this pathway):
All three branched-chain amino acids, leucine, isoleucine and valine, are essential amino acids, which human and animals must obtain from their diet. The biosynthesis pathways in plants are largely inferred from microbial pathways. Valine and leucine are both derived from pyruvate. Their biosynthesis shares the same initial steps. On the other hand, isoleucine is derived from threonine. However, the isoleucine biosynthesis pathway is almost parallel to valine biosynthesis, except for its first step which involves a threonine deaminase. These two pathways share four common enzymes, each enzyme has dual substrate specificity. Many steps in the branched-chain amino acid biosynthesis pathways are commercially significant targets for herbicides. They include threonine deaminase, acetolactate synthase, and ketol-acid reductoisomerase. This pathway occurs in plastids.

Reaction steps:
1. acetyl-CoA + 3-methyl-2-oxobutanoate + H2O => (2S)-2-isopropylmalate + coenzyme A + H+ (EC 2.3.3.13; 2-ISOPROPYLMALATESYN-RXN)
   enzyme: 2-isopropylmalate synthase, encoded by Zm00040ab099780, Zm00040ab111230, Zm00040ab209980, Zm00040ab221370, Zm00040ab296980, Zm00040ab316710, Zm00040ab396950, Zm00040ab430510
2. (2S)-2-isopropylmalate <=> 2-isopropylmaleate + H2O (EC 4.2.1.33; 3-ISOPROPYLMALISOM-RXN)
   no enzyme is linked to this step in the database
3. 2-isopropylmaleate + H2O <=> (2R,3S)-3-isopropylmalate (EC 4.2.1.33; RXN-8991)
   no enzyme is linked to this step in the database
4. (2R,3S)-3-isopropylmalate + NAD+ => (2S)-2-isopropyl-3-oxosuccinate + NADH + H+ (EC 1.1.1.85; 3-ISOPROPYLMALDEHYDROG-RXN)
   no enzyme is linked to this step in the database
5. H+ + (2S)-2-isopropyl-3-oxosuccinate => 4-methyl-2-oxopentanoate + CO2 (RXN-7800; spontaneous)
6. L-glutamate + 4-methyl-2-oxopentanoate <=> L-leucine + 2-oxoglutarate (EC 2.6.1.6, 2.6.1.42; BRANCHED-CHAINAMINOTRANSFERLEU-RXN)
   no enzyme is linked to this step in the database

Genes (8): Zm00040ab099780, Zm00040ab111230, Zm00040ab209980, Zm00040ab221370, Zm00040ab296980, Zm00040ab316710, Zm00040ab396950, Zm00040ab430510
